A KEGG organism pathway
Organism: Arthrobacter jiangjiafuii (Prokaryotes > Bacteria > Actinomycetota > Arthrobacter)
Genes are placed on KEGG's reference pathway by orthology. The organism may not use every step.

Reaction sequence 1 (genes listed for only part of it)
1) Phenylacetic acid => Phenylacetyl-CoA. ATP + Phenylacetic acid + CoA <=> AMP + Diphosphate + Phenylacetyl-CoA (R02539, EC 6.2.1.30). Catalysed by phenylacetate-CoA ligase: paaF (KKR91_14505).
2) Phenylacetyl-CoA => 2-(1,2-Epoxy-1,2-dihydrophenyl)acetyl-CoA. Phenylacetyl-CoA + Oxygen + NADPH + H+ <=> 2-(1,2-Epoxy-1,2-dihydrophenyl)acetyl-CoA + H2O + NADP+ (R09838, EC 1.14.13.149). Catalysed by ring-1,2-phenylacetyl-CoA epoxidase subunit PaaA: paaA (KKR91_14470); ring-1,2-phenylacetyl-CoA epoxidase subunit PaaB: paaB (KKR91_14465); ring-1,2-phenylacetyl-CoA epoxidase subunit PaaC: paaC (KKR91_14460); ring-1,2-phenylacetyl-CoA epoxidase subunit PaaD: paaJ (KKR91_14455); ring-1,2-phenylacetyl-CoA epoxidase subunit PaaE: paaK (KKR91_14450).
3) 2-(1,2-Epoxy-1,2-dihydrophenyl)acetyl-CoA => 2-Oxepin-2(3H)-ylideneacetyl-CoA. Reaction R09837. No gene is listed for this step.
4) 2-Oxepin-2(3H)-ylideneacetyl-CoA => 3-Oxo-5,6-dehydrosuberyl-CoA semialdehyde. 2-Oxepin-2(3H)-ylideneacetyl-CoA + H2O <=> 3-Oxo-5,6-dehydrosuberyl-CoA semialdehyde (R09836, EC 3.3.2.12). Catalysed by oxepin-CoA hydrolase / 3-oxo-5,6-dehydrosuberyl-CoA semialdehyde dehydrogenase: paaZ (KKR91_14530).
5) 3-Oxo-5,6-dehydrosuberyl-CoA semialdehyde => 3-Oxo-5,6-dehydrosuberyl-CoA. 3-Oxo-5,6-dehydrosuberyl-CoA semialdehyde + NADP+ + H2O <=> 3-Oxo-5,6-dehydrosuberyl-CoA + NADPH + H+ (R09820, EC 1.2.1.91). Catalysed by oxepin-CoA hydrolase / 3-oxo-5,6-dehydrosuberyl-CoA semialdehyde dehydrogenase: paaZ.
6) 3-Oxo-5,6-dehydrosuberyl-CoA => 5-Carboxy-2-pentenoyl-CoA. Reaction R09839. No gene is listed for this step.
7) 5-Carboxy-2-pentenoyl-CoA => (3S)-3-Hydroxyadipyl-CoA. 5-Carboxy-2-pentenoyl-CoA + H2O <=> (3S)-3-Hydroxyadipyl-CoA (R06942, EC 4.2.1.17). Catalysed by enoyl-CoA hydratase: KKR91_09735.
8) (3S)-3-Hydroxyadipyl-CoA => 3-Oxoadipyl-CoA. (3S)-3-Hydroxyadipyl-CoA + NAD+ <=> 3-Oxoadipyl-CoA + NADH + H+ (R06941, EC 1.1.1.157). Catalysed by 3-hydroxybutyryl-CoA dehydrogenase: KKR91_14570.
9) 3-Oxoadipyl-CoA => Succinyl-CoA. Reaction R00829. No gene is listed for this step.

Reaction sequence 2 (genes listed for only part of it)
1) trans-Cinnamate => cis-3-(3-Carboxyethenyl)-3,5-cyclohexadiene-1,2-diol. trans-Cinnamate + Oxygen + NADH + H+ <=> cis-3-(3-Carboxyethenyl)-3,5-cyclohexadiene-1,2-diol + NAD+ (R06783, EC 1.14.12.19). Catalysed by 3-phenylpropionate/trans-cinnamate dioxygenase ferredoxin reductase component: KKR91_02010; 3-phenylpropionate/trans-cinnamate dioxygenase ferredoxin component: KKR91_15315.
2) cis-3-(3-Carboxyethenyl)-3,5-cyclohexadiene-1,2-diol => trans-2,3-Dihydroxycinnamate. Reaction R06785. No gene is listed for this step.
3) From the substrate of step 1: trans-Cinnamate => trans-3-Hydroxycinnamate. Reaction R06781. No gene is listed for this step.
4) trans-3-Hydroxycinnamate => trans-2,3-Dihydroxycinnamate. trans-3-Hydroxycinnamate + Oxygen + NADH + H+ <=> trans-2,3-Dihydroxycinnamate + H2O + NAD+ (R06787, EC 1.14.13.127). Catalysed by 3-(3-hydroxy-phenyl)propionate hydroxylase: KKR91_13945, KKR91_13995.
5) trans-2,3-Dihydroxycinnamate => 2-Hydroxy-6-ketononatrienedioate. trans-2,3-Dihydroxycinnamate + Oxygen <=> 2-Hydroxy-6-ketononatrienedioate (R06788, EC 1.13.11.16). Catalysed by 2,3-dihydroxyphenylpropionate 1,2-dioxygenase: KKR91_14020.
6) 2-Hydroxy-6-ketononatrienedioate => 2-Hydroxy-2,4-pentadienoate. 2-Hydroxy-6-ketononatrienedioate + H2O <=> 2-Hydroxy-2,4-pentadienoate + Fumarate (R06789, EC 3.7.1.14). Catalysed by 2-hydroxy-6-oxonona-2,4-dienedioate hydrolase: KKR91_14015.
7) 2-Hydroxy-2,4-pentadienoate => 4-Hydroxy-2-oxopentanoate. 2-Hydroxy-2,4-pentadienoate + H2O <=> 4-Hydroxy-2-oxopentanoate (R02601, EC 4.2.1.80). Catalysed by 2-keto-4-pentenoate hydratase: KKR91_14010.
8) 4-Hydroxy-2-oxopentanoate => Acetaldehyde. Reaction R00750. No gene is listed for this step.
9) Acetaldehyde <=> Acetyl-CoA. Reaction R00228. No gene is listed for this step.

Further reactions
- 3-(2,3-Dihydroxyphenyl)propanoate => 2-Hydroxy-6-oxonona-2,4-diene-1,9-dioate. 3-(2,3-Dihydroxyphenyl)propanoate + Oxygen <=> 2-Hydroxy-6-oxonona-2,4-diene-1,9-dioate (R04376, EC 1.13.11.16). Catalysed by 2,3-dihydroxyphenylpropionate 1,2-dioxygenase: KKR91_14020.
- 2-Hydroxy-6-oxonona-2,4-diene-1,9-dioate => Succinate + 2-Hydroxy-2,4-pentadienoate. 2-Hydroxy-2,4-pentadienoate + Succinate <=> 2-Hydroxy-6-oxonona-2,4-diene-1,9-dioate + H2O (R02603, EC 3.7.1.14). Catalysed by 2-hydroxy-6-oxonona-2,4-dienedioate hydrolase: KKR91_14015.
- 3-(3-Hydroxyphenyl)propanoic acid => 3-(2,3-Dihydroxyphenyl)propanoate. 3-(3-Hydroxyphenyl)propanoic acid + Oxygen + NADH + H+ <=> 3-(2,3-Dihydroxyphenyl)propanoate + H2O + NAD+ (R06786, EC 1.14.13.127). Catalysed by 3-(3-hydroxy-phenyl)propionate hydroxylase: KKR91_13945, KKR91_13995.
- Phenylpropanoate => cis-3-(Carboxy-ethyl)-3,5-cyclo-hexadiene-1,2-diol. Phenylpropanoate + Oxygen + NADH + H+ <=> cis-3-(Carboxy-ethyl)-3,5-cyclo-hexadiene-1,2-diol + NAD+ (R06782, EC 1.14.12.19). Catalysed by 3-phenylpropionate/trans-cinnamate dioxygenase ferredoxin reductase component: KKR91_02010; 3-phenylpropionate/trans-cinnamate dioxygenase ferredoxin component: KKR91_15315.
- Phenylacetyl-CoA => Phenylacetic acid. Phenylacetyl-CoA + H2O <=> Phenylacetic acid + CoA (R09840, EC 3.1.2.-). Catalysed by acyl-CoA thioesterase: KKR91_14500.
- Phenylpyruvate <=> L-Phenylalanine. L-Phenylalanine + 2-Oxoglutarate <=> Phenylpyruvate + L-Glutamate (R00694, EC 2.6.1.1, 2.6.1.9). Catalysed by aspartate aminotransferase: KKR91_13615; histidinol-phosphate aminotransferase: KKR91_05930, hisC (KKR91_14280), KKR91_16335.
- 2-Phenylacetamide => Phenylacetic acid. 2-Phenylacetamide + H2O <=> Phenylacetic acid + Ammonia (R02540, EC 3.5.1.4). Catalysed by amidase: KKR91_00370.
- Phenethylamine <=> Phenylacetaldehyde. Phenethylamine + Oxygen + H2O <=> Phenylacetaldehyde + Ammonia + Hydrogen peroxide (R02613, EC 1.4.3.21). Catalysed by primary-amine oxidase: KKR91_08185.

Name of this pathway: Phenylalanine metabolism - Arthrobacter jiangjiafuii
KEGG pathway ajg00360
Class: Metabolism > Amino acid metabolism
